Neomycin, kanamycin and gentamicin biosynthesis - Meleagris gallopavo (turkey)
KEGG pathway mgp00524
Organism: Meleagris gallopavo (turkey) (Eukaryotes > Animals > Birds > Galliformes)
Derived from the reference map by orthology, which does not show that the pathway is active here.
Class: Metabolism > Biosynthesis of other secondary metabolites

Reactions
- D-Glucose => D-Glucose 6-phosphate. ATP + D-Glucose <=> ADP + D-Glucose 6-phosphate (R00299, EC 2.7.1.1, 2.7.1.2). Catalysed by hexokinase: HK3 (100539159), LOC100541867 (100541867), HK1 (100542794), HK2 (100546537); glucokinase: GCK (100546168).
